A KEGG organism pathway
Organism: Legionella antarctica (Prokaryotes > Bacteria > other Gammaproteobacteria > Legionella)
Derived from the reference map by orthology, which does not show that the pathway is active here.
Only part of this genome's gene assignments is listed here.

## Reactions
* 3-Oxo-OPC8-CoA => OPC6-CoA. OPC6-CoA + Acetyl-CoA <=> CoA + 3-Oxo-OPC8-CoA (R07891, EC 2.3.1.16). Catalysed by acetyl-CoA acyltransferase: fadA (TUM19329_16510).
* 3-Oxo-OPC6-CoA => OPC4-CoA. OPC4-CoA + Acetyl-CoA <=> CoA + 3-Oxo-OPC6-CoA (R07895, EC 2.3.1.16). Catalysed by acetyl-CoA acyltransferase: fadA.
* 3-Oxo-OPC4-CoA => (+)-7-Isojasmonic acid CoA. (+)-7-Isojasmonic acid CoA + Acetyl-CoA <=> CoA + 3-Oxo-OPC4-CoA (R07899, EC 2.3.1.16). Catalysed by acetyl-CoA acyltransferase: fadA.

The pathway described above: alpha-Linolenic acid metabolism - Legionella antarctica
KEGG pathway lant00592
Class: Metabolism > Lipid metabolism
